Gut microbiome atlas model msp_1841: Fructose and mannose metabolism
Organism: unclassified Alistipes (metagenomic species pangenome msp_1841)
4 reactions.
The model file names no subsystems; reactions are grouped by the subsystem or pathway that their identifiers have in BiGG, VMH, KEGG or MetaCyc, so a group may be only a fragment of its pathway.

reaction | equation | compartment | EC | gene rule | PMID
rxn01329: D-Mannose 6-phosphate 1,6-phosphomutase | D-mannose-6-phosphate ⇌ D-Mannose1-phosphate | cytosol | 5.4.2.8 | - | -
rxn00641: GTP:alpha-D-mannose-1-phosphate guanylyltransferase | GTP + D-Mannose1-phosphate ⇌ PPi + GDP-mannose | cytosol | 2.7.7.13 | - | -
rxn01870: D-Fructose 1-phosphate D-glyceraldehyde-3-phosphate-lyase | D-fructose-1-phosphate → Glycerone-phosphate + D-Glyceraldehyde | cytosol | 4.1.2.13 | - | -
rxn02161: ATP:L-rhamnulose 1-phosphotransferase | ATP + L-Rhamnulose ⇌ ADP + L-Rhamnulose 1-phosphate | cytosol | 2.7.1.5 | - | -